Regulon: F511_14212 targets (part 1 of 2)
Species: Dorcoceras hygrometricum
Database: PlantRegMap
Method: promoter scan with the factor's binding motif, no further support

Genes with the motif in their promoter (2817):
F511_35860, F511_16206, F511_37249, F511_25070, F511_08027, F511_41000, F511_46377, F511_08504, F511_39372, F511_35222, F511_04143, F511_08506, F511_38450, F511_29965, F511_45817, F511_08081, F511_10460, F511_26492, F511_18051, F511_24899, F511_05124, F511_40436, F511_43629, F511_38950, F511_45169,
F511_40211, F511_45178, F511_46503, F511_07499, F511_09394, F511_24202, F511_44187, F511_04315, F511_26509, F511_47464, F511_35211, F511_26642, F511_28646, F511_14982, F511_42319, F511_46016, F511_12546, F511_15154, F511_18022, F511_10053, F511_19747, F511_11923, F511_46443, F511_08121, F511_45707,
F511_38701, F511_37953, F511_09408, F511_01849, F511_44269, F511_16876, F511_11573, F511_10691, F511_19885, F511_07919, F511_02368, F511_07169, F511_07769, F511_03426, F511_01917, F511_06290, F511_36888, F511_02658, F511_33532, F511_27853, F511_14442, F511_47283, F511_33204, F511_24825, F511_04312,
F511_23950, F511_30406, F511_11538, F511_46682, F511_44043, F511_09438, F511_26183, F511_45316, F511_19483, F511_37300, F511_44422, F511_15779, F511_46255, F511_03983, F511_27252, F511_08864, F511_46644, F511_02356, F511_34917, F511_03392, F511_38965, F511_39378, F511_47240, F511_11733, F511_37763,
F511_02359, F511_20125, F511_08092, F511_19174, F511_27282, F511_46395, F511_46796, F511_37308, F511_47503, F511_27615, F511_36613, F511_35556, F511_28603, F511_24280, F511_14584, F511_03763, F511_21069, F511_02398, F511_32384, F511_46969, F511_02422, F511_31044, F511_16317, F511_47615, F511_33416,
F511_46004, F511_21313, F511_31374, F511_46973, F511_06227, F511_25629, F511_46157, F511_36086, F511_47221, F511_42372, F511_24175, F511_11255, F511_09403, F511_21548, F511_43192, F511_15472, F511_11707, F511_15150, F511_24125, F511_45281, F511_45267, F511_42143, F511_37085, F511_03497, F511_04313,
F511_37023, F511_27776, F511_28636, F511_04331, F511_15518, F511_26715, F511_35294, F511_30958, F511_46769, F511_43209, F511_29082, F511_24461, F511_31586, F511_04294, F511_43976, F511_44856, F511_33269, F511_31718, F511_19690, F511_19297, F511_46661, F511_46638, F511_45519, F511_12534, F511_22984,
F511_43608, F511_31885, F511_11603, F511_04775, F511_21493, F511_11006, F511_12826, F511_09718, F511_01948, F511_06930, F511_13589, F511_24822, F511_32246, F511_34338, F511_04309, F511_26957, F511_33325, F511_36917, F511_45431, F511_44989, F511_17925, F511_19493, F511_19719, F511_45944, F511_45138,
F511_39691, F511_36935, F511_00619, F511_09365, F511_47361, F511_03072, F511_21592, F511_02014, F511_41704, F511_00330, F511_18013, F511_32827, F511_45216, F511_13702, F511_34030, F511_08084, F511_04336, F511_33686, F511_24278, F511_41479, F511_23566, F511_20543, F511_33294, F511_04311, F511_08524,
F511_10172, F511_27868, F511_26527, F511_04287, F511_22754, F511_46153, F511_06540, F511_27167, F511_45708, F511_20625, F511_21250, F511_32249, F511_16199, F511_25195, F511_12333, F511_12284, F511_21269, F511_32790, F511_14476, F511_09272, F511_09421, F511_45083, F511_16209, F511_07255, F511_07403,
F511_25204, F511_15561, F511_46605, F511_07967, F511_08600, F511_40942, F511_15797, F511_09376, F511_32095, F511_02378, F511_42133, F511_46587, F511_10086, F511_10994, F511_15924, F511_38860, F511_31108, F511_38095, F511_25318, F511_02408, F511_39639, F511_43851, F511_47713, F511_09268, F511_24856,
F511_47327, F511_45987, F511_46024, F511_37342, F511_32371, F511_45419, F511_24376, F511_21054, F511_24876, F511_46941, F511_47145, F511_44265, F511_47180, F511_19678, F511_46389, F511_31033, F511_02023, F511_32717, F511_11210, F511_18149, F511_24660, F511_28918, F511_31282, F511_11075, F511_36528,
F511_32643, F511_24791, F511_22780, F511_34223, F511_36754, F511_13654, F511_46390, F511_31347, F511_27672, F511_20533, F511_15054, F511_09236, F511_08108, F511_13843, F511_10209, F511_05509, F511_24102, F511_36660, F511_37254, F511_21213, F511_15578, F511_41526, F511_15573, F511_46415, F511_46496,
F511_04013, F511_10152, F511_08106, F511_46953, F511_17539, F511_33014, F511_24281, F511_04257, F511_33547, F511_21943, F511_10601, F511_29706, F511_24918, F511_40406, F511_41366, F511_23309, F511_45513, F511_46339, F511_09726, F511_46150, F511_47460, F511_25765, F511_29857, F511_18021, F511_06257,
F511_38087, F511_27378, F511_01223, F511_27074, F511_27618, F511_07056, F511_46270, F511_45921, F511_15097, F511_17400, F511_45726, F511_07846, F511_09396, F511_28641, F511_47426, F511_15668, F511_43319, F511_04092, F511_07921, F511_13106, F511_08107, F511_41949, F511_08887, F511_41870, F511_25567,
F511_40912, F511_04295, F511_45800, F511_37810, F511_14746, F511_32323, F511_09393, F511_43453, F511_14449, F511_23759, F511_15145, F511_44828, F511_17090, F511_08119, F511_02366, F511_08037, F511_21555, F511_30490, F511_18194, F511_09546, F511_09464, F511_45240, F511_47740, F511_13773, F511_41718,
F511_25064, F511_29237, F511_47389, F511_20585, F511_43767, F511_06957, F511_01530, F511_15548, F511_46930, F511_43964, F511_05679, F511_43538, F511_45102, F511_18142, F511_02415, F511_40545, F511_32086, F511_00917, F511_45538, F511_37285, F511_35419, F511_00207, F511_10941, F511_24467, F511_44018,
F511_03411, F511_08491, F511_23045, F511_08698, F511_16732, F511_19822, F511_20191, F511_08825, F511_33293, F511_29959, F511_44167, F511_15577, F511_34997, F511_30830, F511_12416, F511_04299, F511_35168, F511_29302, F511_08125, F511_10802, F511_27402, F511_22719, F511_14744, F511_24476, F511_18980,
F511_42703, F511_47192, F511_28046, F511_29924, F511_22544, F511_42381, F511_47302, F511_32199, F511_44065, F511_15825, F511_29589, F511_47450, F511_11460, F511_10328, F511_39188, F511_12770, F511_45854, F511_46550, F511_34022, F511_15565, F511_06679, F511_45191, F511_11765, F511_21700, F511_43607,
F511_45972, F511_25211, F511_30571, F511_09360, F511_08254, F511_28828, F511_04896, F511_03790, F511_09457, F511_45660, F511_08046, F511_46299, F511_45370, F511_05696, F511_09399, F511_00813, F511_24916, F511_42992, F511_46861, F511_23736, F511_04495, F511_46125, F511_32214, F511_26649, F511_21695,
F511_45789, F511_43386, F511_08053, F511_44434, F511_08074, F511_30578, F511_44884, F511_25839, F511_04304, F511_18814, F511_43915, F511_02375, F511_41283, F511_27361, F511_28183, F511_36717, F511_30689, F511_21478, F511_45863, F511_08026, F511_26960, F511_12941, F511_33289, F511_46541, F511_04066,
F511_25145, F511_00763, F511_46889, F511_15795, F511_21873, F511_01894, F511_45271, F511_08339, F511_14992, F511_17349, F511_15882, F511_31782, F511_09723, F511_09591, F511_06246, F511_08030, F511_20518, F511_01577, F511_20527, F511_06559, F511_34937, F511_08093, F511_33368, F511_42167, F511_03410,
F511_46427, F511_20185, F511_23866, F511_47049, F511_09367, F511_38248, F511_34673, F511_41902, F511_45386, F511_31913, F511_02352, F511_46114, F511_32890, F511_29735, F511_45818, F511_07353, F511_08128, F511_45358, F511_32818, F511_15747, F511_42465, F511_44567, F511_46015, F511_34653, F511_28545,
F511_31940, F511_02063, F511_45714, F511_40003, F511_04291, F511_02350, F511_33606, F511_27734, F511_30286, F511_40298, F511_04322, F511_41839, F511_21816, F511_22674, F511_08294, F511_05428, F511_16212, F511_12841, F511_24842, F511_09448, F511_15570, F511_03546, F511_32224, F511_47338, F511_32071,
F511_45297, F511_22860, F511_38283, F511_45479, F511_43393, F511_15753, F511_24717, F511_10016, F511_22057, F511_33241, F511_15559, F511_20302, F511_47663, F511_45802, F511_16417, F511_08528, F511_17496, F511_04658, F511_32315, F511_06176, F511_09819, F511_02209, F511_40948, F511_05278, F511_46669,
F511_45303, F511_46544, F511_01230, F511_13740, F511_02272, F511_19585, F511_33125, F511_09453, F511_24746, F511_45425, F511_09056, F511_20407, F511_47412, F511_31524, F511_34661, F511_44650, F511_01724, F511_25208, F511_04764, F511_42440, F511_04334, F511_04298, F511_46980, F511_00140, F511_11523,
F511_10049, F511_04477, F511_45934, F511_18984, F511_46057, F511_10211, F511_29227, F511_41812, F511_46106, F511_07593, F511_45415, F511_27607, F511_23069, F511_07899, F511_35321, F511_21921, F511_43960, F511_12337, F511_47127, F511_33290, F511_08650, F511_34778, F511_28173, F511_40768, F511_04920,
F511_38268, F511_09447, F511_29935, F511_39415, F511_38307, F511_22878, F511_04026, F511_47047, F511_46614, F511_03735, F511_33924, F511_44977, F511_35473, F511_35444, F511_13775, F511_45342, F511_10651, F511_15553, F511_19709, F511_43545, F511_13353, F511_46421, F511_00743, F511_08079, F511_45724,
F511_13318, F511_02380, F511_43364, F511_09657, F511_23902, F511_06530, F511_18350, F511_20667, F511_14507, F511_18101, F511_35670, F511_11031, F511_29275, F511_46862, F511_20039, F511_45092, F511_20817, F511_08360, F511_08489, F511_19075, F511_13375, F511_15734, F511_13131, F511_45559, F511_07518,
F511_31230, F511_47235, F511_36412, F511_08686, F511_16204, F511_22333, F511_33704, F511_07302, F511_45532, F511_42248, F511_34106, F511_09548, F511_01182, F511_22927, F511_02355, F511_34198, F511_46678, F511_12492, F511_21901, F511_15780, F511_46881, F511_34364, F511_13752, F511_47743, F511_38532,
F511_28293, F511_47630, F511_08531, F511_07200, F511_02361, F511_00148, F511_16984, F511_22318, F511_08891, F511_32992, F511_25094, F511_31295, F511_07225, F511_26482, F511_35889, F511_01239, F511_23010, F511_08301, F511_30805, F511_04519, F511_34781, F511_12395, F511_06371, F511_29718, F511_01157,
F511_21079, F511_32456, F511_32122, F511_16513, F511_00924, F511_45557, F511_27691, F511_41325, F511_29442, F511_03700, F511_15957, F511_40140, F511_41383, F511_45183, F511_35502, F511_29809, F511_05637, F511_45591, F511_29085, F511_31273, F511_47754, F511_46336, F511_46845, F511_45892, F511_46319,
F511_16973, F511_16786, F511_14430, F511_03919, F511_46681, F511_45282, F511_40901, F511_32400, F511_47078, F511_32265, F511_01143, F511_04308, F511_14294, F511_47321, F511_00692, F511_27567, F511_27926, F511_07249, F511_07844, F511_27775, F511_47499, F511_13429, F511_26136, F511_21518, F511_45546,
F511_08028, F511_47406, F511_36685, F511_03663, F511_32970, F511_08089, F511_29064, F511_19774, F511_16223, F511_43618, F511_25484, F511_24403, F511_28813, F511_45623, F511_18371, F511_45381, F511_16347, F511_45644, F511_26491, F511_45528, F511_19242, F511_05625, F511_43215, F511_36192, F511_28645,
F511_46166, F511_02423, F511_27286, F511_11126, F511_00991, F511_39250, F511_28349, F511_29006, F511_32995, F511_21309, F511_18842, F511_26541, F511_05314, F511_38563, F511_08127, F511_18548, F511_15037, F511_24274, F511_10800, F511_31302, F511_09380, F511_23989, F511_12288, F511_41847, F511_02132,
F511_45189, F511_26771, F511_14081, F511_30176, F511_25207, F511_14356, F511_25465, F511_25710, F511_09404, F511_38329, F511_28758, F511_46805, F511_20449, F511_17758, F511_13640, F511_43558, F511_30303, F511_04618, F511_03974, F511_00920, F511_44455, F511_05612, F511_10139, F511_31567, F511_03376,
F511_06579, F511_44271, F511_07483, F511_04510, F511_45573, F511_08047, F511_22705, F511_45605, F511_18678, F511_40959, F511_38309, F511_24748, F511_22507, F511_35486, F511_38390, F511_09364, F511_25764, F511_27726, F511_24286, F511_40686, F511_33127, F511_23340, F511_45334, F511_08080, F511_41207,
F511_31325, F511_27833, F511_41876, F511_00861, F511_46367, F511_24279, F511_34496, F511_04285, F511_03589, F511_24564, F511_13307, F511_35106, F511_36514, F511_06899, F511_38275, F511_17537, F511_04288, F511_28720, F511_32512, F511_46105, F511_45809, F511_42275, F511_08496, F511_00785, F511_11063,
F511_26439, F511_18431, F511_00125, F511_43240, F511_07865, F511_45256, F511_45877, F511_44465, F511_16319, F511_42555, F511_30376, F511_24159, F511_02345, F511_25242, F511_35781, F511_46526, F511_26645, F511_25436, F511_28317, F511_08502, F511_47099, F511_23416, F511_46509, F511_02774, F511_04324,
F511_44235, F511_46100, F511_17187, F511_16200, F511_36704, F511_08342, F511_43142, F511_25197, F511_08101, F511_46433, F511_32565, F511_17510, F511_45785, F511_05745, F511_46003, F511_33421, F511_24736, F511_15549, F511_14343, F511_47092, F511_17961, F511_30764, F511_12254, F511_24823, F511_45174,
F511_45879, F511_39938, F511_38356, F511_08035, F511_30140, F511_24344, F511_08124, F511_03545, F511_47627, F511_18965, F511_12189, F511_04610, F511_37122, F511_26257, F511_23537, F511_44631, F511_19388, F511_28639, F511_31088, F511_46401, F511_33931, F511_33949, F511_40460, F511_31744, F511_20695,
F511_13120, F511_09385, F511_09397, F511_02922, F511_24596, F511_09383, F511_38588, F511_46064, F511_46815, F511_47043, F511_30017, F511_03217, F511_01623, F511_45020, F511_32072, F511_45982, F511_03484, F511_01128, F511_24901, F511_44059, F511_41157, F511_44152, F511_09371, F511_03707, F511_45585,
F511_03561, F511_36071, F511_31346, F511_18863, F511_28168, F511_18436, F511_41170, F511_37459, F511_44332, F511_46617, F511_39874, F511_25855, F511_05572, F511_24333, F511_46777, F511_04323, F511_34974, F511_46077, F511_22645, F511_37660, F511_26612, F511_15287, F511_43301, F511_29853, F511_45594,
F511_10955, F511_46152, F511_46817, F511_03301, F511_35678, F511_34097, F511_08665, F511_40973, F511_20373, F511_46065, F511_23627, F511_41950, F511_09129, F511_08522, F511_24183, F511_29646, F511_34602, F511_47136, F511_22687, F511_19574, F511_20523, F511_11416, F511_35094, F511_28658, F511_39218,
F511_22954, F511_13446, F511_09594, F511_08533, F511_43561, F511_46399, F511_45413, F511_00765, F511_47290, F511_24104, F511_45365, F511_28041, F511_42567, F511_05384, F511_15554, F511_46987, F511_24277, F511_29654, F511_22138, F511_02988, F511_42515, F511_45079, F511_45962, F511_38801, F511_12017,
F511_30018, F511_24237, F511_47301, F511_43660, F511_17932, F511_40576, F511_24585, F511_19935, F511_04321, F511_10058, F511_20857, F511_45233, F511_07064, F511_45792, F511_42518, F511_14760, F511_43230, F511_18036, F511_47573, F511_14632, F511_13087, F511_25190, F511_33094, F511_31344, F511_39996,
F511_05499, F511_05414, F511_28637, F511_05701, F511_37121, F511_02397, F511_46347, F511_40394, F511_02349, F511_30970, F511_25996, F511_44556, F511_40648, F511_19685, F511_24366, F511_32568, F511_18830, F511_47597, F511_35791, F511_00516, F511_18792, F511_00164, F511_09317, F511_43191, F511_06136,
F511_04825, F511_47086, F511_30556, F511_34101, F511_33832, F511_46032, F511_22257, F511_04337, F511_46353, F511_02024, F511_19649, F511_16221, F511_47487, F511_16208, F511_06946, F511_35709, F511_08099, F511_40059, F511_45536, F511_02354, F511_31181, F511_14679, F511_07661, F511_38618, F511_25210,
F511_31595, F511_12342, F511_11313, F511_45667, F511_23920, F511_38306, F511_37415, F511_46008, F511_46365, F511_23712, F511_25651, F511_35248, F511_16821, F511_35425, F511_21579, F511_33829, F511_16179, F511_31559, F511_19681, F511_02384, F511_46940, F511_45781, F511_25033, F511_45769, F511_02382,
F511_31113, F511_17907, F511_46494, F511_38454, F511_29094, F511_26731, F511_47548, F511_45225, F511_17750, F511_31946, F511_25198, F511_13403, F511_19159, F511_25885, F511_31808, F511_38815, F511_26988, F511_34797, F511_16939, F511_06779, F511_43718, F511_08419, F511_15117, F511_27149, F511_01392,
F511_44441, F511_02421, F511_15556, F511_46528, F511_46098, F511_34766, F511_23458, F511_02420, F511_45100, F511_20679, F511_43996, F511_02001, F511_08122, F511_45456, F511_08500, F511_35723, F511_46642, F511_05026, F511_16934, F511_42699, F511_46258, F511_17468, F511_00065, F511_43560, F511_02607,
F511_18272, F511_45914, F511_27801, F511_12735, F511_02674, F511_20907, F511_44129, F511_28555, F511_46053, F511_40191, F511_16092, F511_04777, F511_13342, F511_03155, F511_08104, F511_12305, F511_47397, F511_45446, F511_22756, F511_47055, F511_17464, F511_13418, F511_45890, F511_43102, F511_10354,
F511_16641, F511_35618, F511_47216, F511_15567, F511_46059, F511_46756, F511_18533, F511_45343, F511_28760, F511_16227, F511_47360, F511_45053, F511_04446, F511_39775, F511_28281, F511_45018, F511_34237, F511_02388, F511_12166, F511_06956, F511_45937, F511_37850, F511_16039, F511_47150, F511_45768,
F511_45560, F511_10040, F511_45838, F511_35047, F511_46888, F511_00718, F511_30372, F511_47089, F511_43728, F511_09454, F511_02289, F511_17125, F511_32482, F511_40999, F511_36925, F511_08052, F511_08503, F511_47757, F511_12052, F511_46117, F511_28189, F511_43025, F511_17339, F511_45776, F511_04326,
F511_14148, F511_29974, F511_28052, F511_00134, F511_36264, F511_43846, F511_33490, F511_47165, F511_47079, F511_27870, F511_47313, F511_45218, F511_02406, F511_42014, F511_35464, F511_47318, F511_46837, F511_16838, F511_06811, F511_08538, F511_20027, F511_30307, F511_23828, F511_08321, F511_26184,
F511_46637, F511_47504, F511_27105, F511_46631, F511_42447, F511_31700, F511_36823, F511_04284, F511_46658, F511_16706, F511_30995, F511_46144, F511_22848, F511_09377, F511_05349, F511_10660, F511_37586, F511_13619, F511_36029, F511_29430, F511_22451, F511_47025, F511_28643, F511_02127, F511_09449,
F511_30838, F511_42500, F511_10823, F511_15987, F511_19346, F511_03159, F511_35387, F511_47170, F511_21266, F511_15843, F511_21783, F511_25139, F511_16797, F511_32935, F511_21296, F511_45694, F511_19965, F511_09391, F511_47642, F511_00424, F511_47653, F511_28644, F511_23524, F511_14751, F511_29074
